Carbohydrate-active enzymes of one genome, by CAZy family (JGI protein ids).
Glycoside Hydrolases (GH) in 38 proteins; GlycosylTransferases (GT) in 110 proteins; Polysaccharide Lyases (PL) in 5 proteins; Carbohydrate Esterases (CE) in 13 proteins; Auxiliary Activitys (AA) in 33 proteins; Carbohydrate-Binding Modules (CBM) in 17 proteins

GH5
  493444
  396313
  544713
  527194
GH9
  525975
  390284
GH10
  282346
GH13
  528013
GH13+GH133
  450791
GH15
  392320
GH18
  317544
GH20
  522506
GH24
  508424
  497327
  332907
  514582
  317126
GH25
  318952
GH27
  541640
  348984
GH31
  401218
  317985
GH35
  536809
  438981
  524742
GH36
  547544
GH37
  398525
GH38
  407793
GH47
  541890
  517588
  349982
  400454
  521206
GH63
  504404
GH125
  549419
  507954
GT1
  340486
  466208
  515570
  394400
  538692
  538697
  464491
  445234
  352683
  520714
  538695
  481120
  409588
  348115
  420871
  545405
  447544
  440562
  541096
  481241
  453590
  412895
  46106
  453604
  503778
  392635
  504107
  394404
  458367
  544266
  338119
  453588
  411801
  482785
  421274
GT2
  403597
  463198
  394992
  509522
  395370
  512634
  526787
  410029
  286951
  338576
  363005
  345660
  516327
  315010
  151852
  325071
  408839
GT3
  537794
  406582
GT4
  409642
  530084
  539525
  310591
GT8
  425915
  38654
GT15
  414626
  513039
  451570
  493362
GT20
  402454
  525273
  397138
GT21
  411147
GT22
  451259
  460711
  542418
  528933
GT24
  530303
GT31
  328522
GT31+GT32
  425000
GT33
  404675
GT34
  547003
  39607
  454130
  404540
  536356
  495964
GT35
  400761
GT39
  530007
  397273
  200871
  516092
GT41
  403504
GT48
  506081
GT49
  395977
  310748
  321712
GT50
  398220
GT57
  458383
  437782
GT58
  318334
  305563
GT59
  529226
GT66
  542633
GT69
  248692
  461329
GT76
  521543
GTnc
  440281
  336089
  405452
  315761
  394408
  395106
  497914
PL38
  358399
  350910
  311199
  297533
  281915
CE4
  284592
  403233
  329443
  406781
  247931
  320960
  346577
  397051
CE9
  310080
CEnc
  538788
  536576
  543855
AA1
  395806
  548122
  512820
  430833
  504214
  473272
  540213
  511161
  451453
  448219
  512704
  305758
AA2
  408616
  400816
AA3
  332799
  518189
  523173
  482202
  523170
  507286
AA5
  399332
  405647
  547280
  354290
  401247
  408456
  55632
  398922
AA6
  392717
AA7
  506562
  511017
  314071
AA11+CBM19
  400001
CBM13
  456399
  499155
  449856
  102685
  466160
  507398
CBM18+CE4
  359362
CBM21
  407059
CBM48
  422213
  539173
  400768
  342154
CBM48+GH13
  313512
CBM50
  486017
  408288
  409411

Name of this entry: Rhizophagus irregularis A4 v1.0 (RhiirA4).